D-gluconate degradation in Drechmeria coniospora

Class: Carbohydrate acid metabolism. Proteins placed by automatic annotation (unreviewed entries).

Member: gluconokinase (EC 2.7.1.12). Genes: DCS_07575 (A0A151GEX0)
  D-gluconate + ATP = 6-phospho-D-gluconate + ADP + H(+) [RHEA:19433]
